# Cellular respiration > oxidative phosphorylation > ATP synthase complex > membrane MF0 subcomplex

Organism: Acer truncatum
Source: MapMan bin assignment (PLAZA 5.0)

Cellular respiration > oxidative phosphorylation > ATP synthase complex > membrane MF0 subcomplex > subunit d (2):
Atru.chr12.646 Atru.chr12.673

Cellular respiration > oxidative phosphorylation > ATP synthase complex > membrane MF0 subcomplex > subunit g (2):
Atru.chr1.3657, Atru.chr7.1540

Cellular respiration > oxidative phosphorylation > ATP synthase complex > membrane MF0 subcomplex > subunit ATP6 (2):
- Atru.chr8.1939
- Atru.chr12.498

Identifier: 2.4.6.1
Parent bin: Cellular respiration > oxidative phosphorylation > ATP synthase complex
Child terms with annotated genes: Cellular respiration > oxidative phosphorylation > ATP synthase complex > membrane MF0 subcomplex > subunit d (2); Cellular respiration > oxidative phosphorylation > ATP synthase complex > membrane MF0 subcomplex > subunit g (2); Cellular respiration > oxidative phosphorylation > ATP synthase complex > membrane MF0 subcomplex > subunit ATP6 (2)
